Lj5g3v1889390 targets
Lotus japonicus, PlantRegMap

Method: promoter motif matches that lie in conserved elements or pass the FunTFBS conservation filter

Targets with a functional binding site (FunTFBS) (33):
Lj2g3v3059750 Lj0g3v0014299 Lj6g3v1984540 Lj2g3v1549830 Lj6g3v2083620 Lj0g3v0279669 Lj1g3v2315390 Lj2g3v1734860 Lj1g3v0652020 Lj1g3v1798690 Lj3g3v1126820 Lj2g3v1549820 Lj0g3v0313389 Lj3g3v3376160 Lj0g3v0361949 Lj0g3v0361939 Lj1g3v2313180 Lj0g3v0270489 Lj4g3v2604150 Lj0g3v0113449 Lj5g3v2113580 Lj5g3v1451090 Lj5g3v1073910 Lj5g3v1303530 Lj0g3v0267629
Lj3g3v3376150 Lj0g3v0270509 Lj0g3v0050549 Lj0g3v0243179 Lj2g3v3102780 Lj0g3v0270469 Lj0g3v0096189 Lj0g3v0081689

Targets with a motif in a conserved element (287):
Lj1g3v0129370, Lj4g3v1108100, Lj0g3v0331119, Lj0g3v0058229, Lj0g3v0301149, Lj0g3v0270389, Ljchlorog3v0013110, Lj0g3v0328219, Lj0g3v0322639, Lj0g3v0323449, Lj0g3v0347839, Lj0g3v0339629, Lj3g3v3640130, Lj0g3v0312449, Ljchlorog3v0013140, Lj2g3v1455420, Lj0g3v0028659, Lj0g3v0205399, Lj0g3v0330799, Lj5g3v2291170, Lj0g3v0102869, Lj0g3v0106979, Lj3g3v3451360, Lj3g3v2809170, Lj0g3v0308279,
Lj0g3v0099789, Lj0g3v0305379, Lj5g3v1171080, Lj2g3v2125250, Lj5g3v1550020, Lj3g3v2414280, Lj1g3v0129340, Lj0g3v0130729, Lj1g3v3716620, Lj1g3v1316940, Lj0g3v0299749, Lj0g3v0358689, Lj0g3v0305949, Lj1g3v0129390, Lj4g3v0213530, Lj1g3v0129330, Lj2g3v2125790, Lj4g3v1645610, Lj0g3v0290309, Lj0g3v0134499, Lj1g3v2920600, Lj4g3v0654250, Lj0g3v0320289, Lj0g3v0003549, Lj0g3v0306479,
Lj2g3v2351520, Lj4g3v0654220, Lj0g3v0028089, Lj0g3v0235389, Lj2g3v2125830, Lj4g3v0484300, Lj6g3v2273270, Lj0g3v0291769, Lj0g3v0351729, Lj0g3v0346789, Lj0g3v0347829, Lj1g3v0117750, Lj5g3v0308970, Lj2g3v1468000, Lj3g3v3213280, Lj0g3v0304979, Lj0g3v0359539, Lj0g3v0323439, Lj5g3v1014710, Lj0g3v0325219, Lj0g3v0341739, Lj3g3v2809160, Lj0g3v0252729, Lj0g3v0216559, Lj0g3v0171629,
Lj0g3v0318389, Lj0g3v0331359, Lj2g3v2125270, Lj0g3v0335169, Lj2g3v3084020, Lj0g3v0216749, Lj0g3v0270399, Lj0g3v0210129, Lj1g3v0129990, Lj0g3v0341929, Lj0g3v0062459, Lj0g3v0303829, Lj3g3v2310030, Ljchlorog3v0013080, Lj0g3v0317749, Lj0g3v0351189, Ljchlorog3v0013590, Lj1g3v3716640, Lj3g3v0906970, Lj4g3v0548780, Lj1g3v1112850, Lj2g3v0889190.2, Lj3g3v1113510, Lj0g3v0356299, Lj0g3v0028609,
Lj1g3v1911660, Lj0g3v0189439, Lj4g3v1332680, Lj4g3v0214120, Lj3g3v0211970, Lj4g3v0473880, Lj0g3v0345949, Lj0g3v0327299, Lj2g3v2833010, Lj0g3v0364409, Lj2g3v1468010, Lj3g3v1451440, Lj0g3v0309209, Lj1g3v3740550, Lj0g3v0133859, Lj6g3v2168700, Lj0g3v0099799, Lj0g3v0311359, Lj0g3v0350789, Lj0g3v0064489, Lj0g3v0155859, Lj0g3v0313279, Lj1g3v0129960, Lj0g3v0357369, Lj0g3v0325229,
Lj0g3v0288269, Lj5g3v0309000, Lj5g3v0309010, Ljmitog3v0000430, Lj0g3v0341569, Lj0g3v0051089, Lj4g3v0654260, Lj4g3v0214130, Lj0g3v0337699, Lj3g3v3724430, Lj1g3v3557070, Lj0g3v0311729, Lj4g3v0447890, Lj0g3v0351869, Lj0g3v0362859, Lj0g3v0304509, Lj3g3v1982360, Lj0g3v0338509, Lj0g3v0307979, Lj0g3v0357499, Lj4g3v1880730, Lj0g3v0361269, Lj0g3v0011369, Lj4g3v1628930, Lj6g3v2168690,
Lj5g3v0878340, Lj2g3v1484020, Lj0g3v0319399, Lj1g3v3716570, Lj0g3v0187509, Lj0g3v0337479, Lj0g3v0084159, Lj1g3v1889570, Lj0g3v0309509, Lj0g3v0354649, Lj2g3v0253500, Ljchlorog3v0010660, Lj0g3v0324879, Lj0g3v0349149, Lj0g3v0339339, Lj4g3v1983560, Lj1g3v3716590, Lj2g3v3086560, Lj0g3v0060289, Lj2g3v1695270, Lj0g3v0336199, Lj0g3v0342949, Lj5g3v0878220, Lj0g3v0356529, Lj0g3v0250919,
Lj0g3v0027999, Ljchlorog3v0013550, Lj0g3v0364359, Lj0g3v0306589, Lj0g3v0071949, Lj5g3v2291150, Lj0g3v0321439, Lj0g3v0326389, Lj0g3v0296989, Lj1g3v2952280, Lj0g3v0281589, Lj0g3v0281529, Lj0g3v0352249, Lj0g3v0011239, Lj0g3v0051139, Lj0g3v0326799, Lj4g3v0149120, Lj0g3v0346549, Lj3g3v1238910, Lj1g3v2471290, Lj1g3v0130040, Lj0g3v0300679, Lj0g3v0317039, Lj0g3v0355109, Lj0g3v0319409,
Lj0g3v0320939, Lj4g3v0149070, Lj0g3v0328699, Lj4g3v1947720, Lj0g3v0332849, Lj0g3v0311719, Lj1g3v0116620, Lj1g3v0117740, Lj0g3v0335749, Ljchlorog3v0000630, Lj0g3v0158339, Lj0g3v0300869, Lj4g3v0094900, Lj0g3v0340379, Lj0g3v0308729, Lj4g3v1511470, Lj5g3v0878260, Lj5g3v1171060, Lj0g3v0304519, Lj5g3v2046130, Lj0g3v0009849, Lj0g3v0314669, Lj0g3v0331589, Lj0g3v0358999, Lj0g3v0272489,
Lj0g3v0310309, Lj0g3v0336059, Lj6g3v1162840, Lj5g3v1171090, Lj2g3v1337470, Lj2g3v1691090, Lj2g3v2125240, Lj0g3v0333729, Lj3g3v2823270, Lj0g3v0175629, Lj0g3v0058269, Lj0g3v0344659, Lj0g3v0028049, Lj0g3v0306219, Lj0g3v0307969, Lj0g3v0298049, Lj0g3v0363579, Lj0g3v0084199, Lj0g3v0299839, Lj0g3v0338009, Lj0g3v0322759, Lj0g3v0340689, Lj0g3v0096119, Lj1g3v3642260, Lj0g3v0339009,
Lj0g3v0356399, Lj0g3v0301069, Lj4g3v0213640, Lj5g3v0878320, Lj1g3v4998410, Lj4g3v0668140, Lj4g3v0213590, Lj5g3v2029760, Lj0g3v0344779, Lj0g3v0308439, Lj0g3v0319679, Lj0g3v0360789, Lj1g3v2172910, Lj0g3v0028639, Lj0g3v0332289, Lj0g3v0313289, Lj0g3v0299249, Lj0g3v0289349, Lj4g3v0213550, Lj5g3v2291110, Lj2g3v1199860, Lj0g3v0346119, Lj4g3v0149010, Lj0g3v0363469, Lj0g3v0028569,
Lj2g3v2125280, Lj6g3v2172010, Lj4g3v0149080, Lj0g3v0310879, Lj0g3v0350309, Lj0g3v0320519, Lj0g3v0134479, Lj0g3v0050369, Lj0g3v0344289, Lj0g3v0011379, Lj1g3v5038220, Lj0g3v0011399
